N-glycan degradation in Aspergillus felis

Class: Glycan metabolism. Proteins placed by automatic annotation (unreviewed entries).

Other members. Genes: CNMCM7691_001624 (A0A8H6QNW6), CNMCM7691_005704 (A0A8H6QP14), CNMCM7691_006010 (A0A8H6QRX5), CNMCM7691_006875 (A0A8H6QSV4), CNMCM7691_000332 (A0A8H6QYH5), CNMCM7691_010122 (A0A8H6QZQ3), CNMCM7691_008422 (A0A8H6V5E7), CNMCM7691_004020 (A0A8H6VA71)
